EMBL GEMs Saccharomonospora viridis DSM 43017: Glyoxylate Metabolism
Organism: Saccharomonospora viridis DSM 43017
3 reactions and 2 genes.
The model file names no subsystems; reactions are grouped by the subsystem or pathway that their identifiers have in BiGG, VMH, KEGG or MetaCyc, so a group may be only a fragment of its pathway.

1. Glycerate kinase (GLYCK), EC 2.7.1.31
   ATP + (R)-Glycerate → 3-Phospho-D-glycerate + ADP + H+  (cytosol)
   Genes: WP_015785658.1

2. Glycolate dehydrogenase (NAD) (GLYCLTDx), EC 1.1.1.79
   Glyoxylate + H+ + NADH → Glycolate + NAD+  (cytosol)
   Genes: WP_012796367.1

3. Glycolate dehydrogenase (NADP) (GLYCLTDy), EC 1.1.1.79
   Glyoxylate + H+ + NADPH → Glycolate + NADP+  (cytosol)
   Genes: WP_012796367.1